Organism: Zoysia pacifica
Source: PlantRegMap (part 1 of 15)

Genes with the motif in their promoter (12752):
Zpz_sc00001.1.g00030.1.sm.mk, Zpz_sc00001.1.g00060.1.es.mkhc, Zpz_sc00001.1.g00120.1.sm.mk, Zpz_sc00001.1.g00140.1.sm.mk, Zpz_sc00001.1.g00170.1.am.mkhc, Zpz_sc00001.1.g00190.1.am.mkhc, Zpz_sc00001.1.g00200.1.am.mk, Zpz_sc00001.1.g00210.1.sm.mkhc, Zpz_sc00001.1.g00220.1.sm.mk, Zpz_sc00001.1.g00240.1.am.mkhc, Zpz_sc00001.1.g00250.1.am.mkhc, Zpz_sc00001.1.g00320.1.sm.mk, Zpz_sc00001.1.g00360.1.am.mk, Zpz_sc00001.1.g00370.1.am.mk, Zpz_sc00001.1.g00410.1.am.mkhc, Zpz_sc00001.1.g00480.1.sm.mk, Zpz_sc00001.1.g00490.1.sm.mkhc, Zpz_sc00001.1.g00510.1.sm.mkhc, Zpz_sc00001.1.g00520.1.sm.mk, Zpz_sc00001.1.g00530.1.sm.mkhc, Zpz_sc00001.1.g00630.1.am.mk, Zpz_sc00001.1.g00650.1.sm.mkhc, Zpz_sc00001.1.g00660.1.am.mkhc, Zpz_sc00001.1.g00670.1.sm.mkhc, Zpz_sc00001.1.g00730.1.sm.mkhc,
Zpz_sc00001.1.g00760.1.sm.mkhc, Zpz_sc00001.1.g00820.1.sm.mk, Zpz_sc00001.1.g00870.1.sm.mkhc, Zpz_sc00001.1.g00940.1.sm.mk, Zpz_sc00001.1.g00980.1.sm.mk, Zpz_sc00001.1.g00990.1.sm.mkhc, Zpz_sc00001.1.g01010.1.am.mk, Zpz_sc00001.1.g01020.1.sm.mkhc, Zpz_sc00001.1.g01060.1.sm.mkhc, Zpz_sc00001.1.g01160.1.sm.mkhc, Zpz_sc00001.1.g01200.1.am.mk, Zpz_sc00001.1.g01230.1.sm.mkhc, Zpz_sc00001.1.g01400.1.am.mk, Zpz_sc00001.1.g01410.1.am.mkhc, Zpz_sc00001.1.g01550.1.am.mk, Zpz_sc00001.1.g01570.1.am.mk, Zpz_sc00001.1.g01780.1.sm.mkhc, Zpz_sc00001.1.g01810.1.sm.mk, Zpz_sc00001.1.g01830.1.sm.mkhc, Zpz_sc00001.1.g01910.1.sm.mkhc, Zpz_sc00001.1.g01930.1.am.mk, Zpz_sc00001.1.g02000.1.am.mk, Zpz_sc00001.1.g02010.1.sm.mkhc, Zpz_sc00001.1.g02240.1.sm.mk, Zpz_sc00001.1.g02250.1.sm.mk,
Zpz_sc00001.1.g02270.1.sm.mk, Zpz_sc00001.1.g02280.1.sm.mkhc, Zpz_sc00001.1.g02300.1.am.mk, Zpz_sc00001.1.g02330.1.sm.mk, Zpz_sc00001.1.g02340.1.sm.mkhc, Zpz_sc00001.1.g02400.1.sm.mk, Zpz_sc00001.1.g02480.1.am.mk, Zpz_sc00001.1.g02490.1.sm.mk, Zpz_sc00001.1.g02540.1.sm.mkhc, Zpz_sc00001.1.g02550.1.sm.mkhc, Zpz_sc00001.1.g02560.1.am.mkhc, Zpz_sc00001.1.g02600.1.sm.mk, Zpz_sc00001.1.g02620.1.am.mk, Zpz_sc00001.1.g02630.1.sm.mk, Zpz_sc00001.1.g02650.1.sm.mkhc, Zpz_sc00001.1.g02690.1.sm.mk, Zpz_sc00001.1.g02770.1.am.mk, Zpz_sc00001.1.g02810.1.sm.mk, Zpz_sc00001.1.g02920.1.sm.mk, Zpz_sc00001.1.g02970.1.sm.mkhc, Zpz_sc00001.1.g02990.1.sm.mkhc, Zpz_sc00001.1.g03010.1.sm.mkhc, Zpz_sc00001.1.g03050.1.am.mk, Zpz_sc00001.1.g03060.1.am.mk, Zpz_sc00001.1.g03210.1.sm.mkhc,
Zpz_sc00001.1.g03260.1.am.mk, Zpz_sc00001.1.g03270.1.sm.mkhc, Zpz_sc00001.1.g03350.1.sm.mk, Zpz_sc00001.1.g03360.1.am.mk, Zpz_sc00002.1.g00020.1.am.mk, Zpz_sc00002.1.g00150.1.am.mk, Zpz_sc00002.1.g00220.1.sm.mk, Zpz_sc00002.1.g00230.1.sm.mkhc, Zpz_sc00002.1.g00260.1.sm.mk, Zpz_sc00002.1.g00330.1.sm.mk, Zpz_sc00002.1.g00350.1.am.mk, Zpz_sc00002.1.g00420.1.am.mk, Zpz_sc00002.1.g00430.1.am.mk, Zpz_sc00002.1.g00560.1.am.mkhc, Zpz_sc00002.1.g00600.1.sm.mk, Zpz_sc00002.1.g00690.1.sm.mkhc, Zpz_sc00002.1.g00720.1.am.mkhc, Zpz_sc00002.1.g00730.1.am.mk, Zpz_sc00002.1.g00740.1.am.mk, Zpz_sc00002.1.g00760.1.am.mk, Zpz_sc00002.1.g00770.1.am.mk, Zpz_sc00002.1.g00780.1.sm.mkhc, Zpz_sc00002.1.g00830.1.sm.mkhc, Zpz_sc00002.1.g00840.1.sm.mkhc, Zpz_sc00002.1.g00930.1.sm.mkhc,
Zpz_sc00002.1.g00980.1.sm.mk, Zpz_sc00002.1.g01110.1.am.mk, Zpz_sc00002.1.g01120.1.sm.mkhc, Zpz_sc00002.1.g01140.1.am.mk, Zpz_sc00002.1.g01160.1.sm.mk, Zpz_sc00002.1.g01170.1.am.mk, Zpz_sc00002.1.g01200.1.sm.mkhc, Zpz_sc00002.1.g01220.1.sm.mk, Zpz_sc00002.1.g01280.1.am.mk, Zpz_sc00002.1.g01380.1.am.mk, Zpz_sc00002.1.g01390.1.am.mk, Zpz_sc00002.1.g01410.1.am.mk, Zpz_sc00002.1.g01480.1.am.mk, Zpz_sc00002.1.g01590.1.sm.mkhc, Zpz_sc00002.1.g01670.1.sm.mkhc, Zpz_sc00002.1.g01710.1.am.mk, Zpz_sc00002.1.g01720.1.sm.mkhc, Zpz_sc00002.1.g01770.1.am.mkhc, Zpz_sc00002.1.g01780.1.sm.mk, Zpz_sc00003.1.g00090.1.am.mk, Zpz_sc00003.1.g00100.1.sm.mkhc, Zpz_sc00003.1.g00190.1.am.mk, Zpz_sc00003.1.g00250.1.sm.mk, Zpz_sc00003.1.g00320.1.sm.mkhc, Zpz_sc00003.1.g00330.1.sm.mk,
Zpz_sc00003.1.g00410.1.am.mk, Zpz_sc00003.1.g00500.1.sm.mkhc, Zpz_sc00003.1.g00510.1.sm.mkhc, Zpz_sc00003.1.g00590.1.sm.mk, Zpz_sc00003.1.g00770.1.am.mk, Zpz_sc00003.1.g00790.1.am.mk, Zpz_sc00003.1.g00820.1.am.mk, Zpz_sc00003.1.g00850.1.am.mk, Zpz_sc00003.1.g01010.1.am.mk, Zpz_sc00003.1.g01080.1.sm.mkhc, Zpz_sc00003.1.g01110.1.am.mkhc, Zpz_sc00003.1.g01120.1.sm.mkhc, Zpz_sc00003.1.g01180.1.am.mk, Zpz_sc00003.1.g01190.1.am.mk, Zpz_sc00003.1.g01200.1.sm.mkhc, Zpz_sc00003.1.g01230.1.am.mkhc, Zpz_sc00003.1.g01250.1.sm.mkhc, Zpz_sc00003.1.g01260.1.sm.mk, Zpz_sc00003.1.g01360.1.sm.mkhc, Zpz_sc00003.1.g01450.1.am.mkhc, Zpz_sc00003.1.g01470.1.am.mk, Zpz_sc00003.1.g01490.1.sm.mk, Zpz_sc00003.1.g01680.1.sm.mkhc, Zpz_sc00003.1.g01770.1.am.mk, Zpz_sc00003.1.g01840.1.sm.mkhc,
Zpz_sc00003.1.g01880.1.am.mk, Zpz_sc00003.1.g01890.1.sm.mk, Zpz_sc00003.1.g01900.1.am.mk, Zpz_sc00003.1.g01960.1.sm.mk, Zpz_sc00003.1.g01970.1.sm.mkhc, Zpz_sc00003.1.g02000.1.am.mk, Zpz_sc00003.1.g02030.1.sm.mkhc, Zpz_sc00003.1.g02040.1.sm.mkhc, Zpz_sc00003.1.g02050.1.sm.mk, Zpz_sc00003.1.g02110.1.sm.mk, Zpz_sc00003.1.g02120.1.am.mk, Zpz_sc00003.1.g02170.1.am.mk, Zpz_sc00003.1.g02180.1.am.mk, Zpz_sc00004.1.g00020.1.am.mk, Zpz_sc00004.1.g00030.1.am.mk, Zpz_sc00004.1.g00070.1.am.mk, Zpz_sc00004.1.g00220.1.sm.mkhc, Zpz_sc00004.1.g00290.1.am.mk, Zpz_sc00004.1.g00310.1.sm.mk, Zpz_sc00004.1.g00330.1.sm.mkhc, Zpz_sc00004.1.g00350.1.sm.mk, Zpz_sc00004.1.g00360.1.sm.mkhc, Zpz_sc00004.1.g00400.1.sm.mkhc, Zpz_sc00004.1.g00540.1.am.mk, Zpz_sc00004.1.g00590.1.am.mk,
Zpz_sc00004.1.g00660.1.sm.mk, Zpz_sc00004.1.g00680.1.sm.mkhc, Zpz_sc00004.1.g00690.1.sm.mk, Zpz_sc00004.1.g00700.1.sm.mkhc, Zpz_sc00004.1.g00730.1.am.mk, Zpz_sc00004.1.g00740.1.am.mk, Zpz_sc00004.1.g00810.1.sm.mk, Zpz_sc00004.1.g00920.1.am.mk, Zpz_sc00004.1.g00930.1.sm.mk, Zpz_sc00004.1.g00950.1.sm.mkhc, Zpz_sc00004.1.g00970.1.sm.mk, Zpz_sc00004.1.g01010.1.am.mkhc, Zpz_sc00004.1.g01100.1.sm.mkhc, Zpz_sc00004.1.g01130.1.sm.mkhc, Zpz_sc00004.1.g01190.1.sm.mkhc, Zpz_sc00004.1.g01320.1.am.mk, Zpz_sc00004.1.g01330.1.sm.mk, Zpz_sc00004.1.g01350.1.am.mk, Zpz_sc00004.1.g01410.1.sm.mkhc, Zpz_sc00004.1.g01480.1.sm.mkhc, Zpz_sc00004.1.g01500.1.sm.mk, Zpz_sc00004.1.g01510.1.sm.mkhc, Zpz_sc00004.1.g01550.1.am.mk, Zpz_sc00004.1.g01590.1.am.mk, Zpz_sc00004.1.g01630.1.sm.mkhc,
Zpz_sc00004.1.g01700.1.sm.mk, Zpz_sc00004.1.g01710.1.am.mk, Zpz_sc00004.1.g01720.1.am.mk, Zpz_sc00004.1.g01790.1.sm.mkhc, Zpz_sc00005.1.g00030.1.sm.mkhc, Zpz_sc00005.1.g00060.1.am.mk, Zpz_sc00005.1.g00070.1.am.mk, Zpz_sc00005.1.g00160.1.sm.mkhc, Zpz_sc00005.1.g00250.1.am.mkhc, Zpz_sc00005.1.g00330.1.sm.mk, Zpz_sc00005.1.g00340.1.sm.mk, Zpz_sc00005.1.g00400.1.sm.mkhc, Zpz_sc00005.1.g00460.1.am.mk, Zpz_sc00005.1.g00570.1.am.mk, Zpz_sc00005.1.g00600.1.am.mk, Zpz_sc00005.1.g00720.1.sm.mk, Zpz_sc00006.1.g00080.1.sm.mkhc, Zpz_sc00006.1.g00090.1.sm.mk, Zpz_sc00006.1.g00300.1.am.mkhc, Zpz_sc00006.1.g00310.1.am.mk, Zpz_sc00006.1.g00350.1.am.mk, Zpz_sc00006.1.g00430.1.am.mk, Zpz_sc00006.1.g00470.1.am.mkhc, Zpz_sc00006.1.g00490.1.am.mk, Zpz_sc00006.1.g00630.1.sm.mk,
Zpz_sc00007.1.g00020.1.am.mk, Zpz_sc00007.1.g00140.1.am.mk, Zpz_sc00007.1.g00240.1.sm.mkhc, Zpz_sc00007.1.g00250.1.sm.mkhc, Zpz_sc00007.1.g00370.1.am.mk, Zpz_sc00007.1.g00380.1.am.mk, Zpz_sc00007.1.g00390.1.am.mk, Zpz_sc00007.1.g00430.1.am.mkhc, Zpz_sc00007.1.g00440.1.am.mk, Zpz_sc00007.1.g00450.1.sm.mkhc, Zpz_sc00007.1.g00470.1.sm.mk, Zpz_sc00007.1.g00480.1.sm.mkhc, Zpz_sc00007.1.g00500.1.am.mk, Zpz_sc00007.1.g00600.1.sm.mk, Zpz_sc00007.1.g00620.1.sm.mk, Zpz_sc00007.1.g00720.1.am.mk, Zpz_sc00007.1.g00750.1.sm.mkhc, Zpz_sc00007.1.g00760.1.sm.mkhc, Zpz_sc00007.1.g00770.1.sm.mk, Zpz_sc00007.1.g00810.1.sm.mk, Zpz_sc00007.1.g00840.1.sm.mk, Zpz_sc00007.1.g00920.1.am.mkhc, Zpz_sc00007.1.g00930.1.sm.mk, Zpz_sc00007.1.g01110.1.am.mk, Zpz_sc00007.1.g01120.1.am.mk,
Zpz_sc00007.1.g01170.1.sm.mk, Zpz_sc00007.1.g01180.1.am.mk, Zpz_sc00007.1.g01400.1.sm.mkhc, Zpz_sc00007.1.g01410.1.sm.mk, Zpz_sc00007.1.g01430.1.sm.mk, Zpz_sc00007.1.g01450.1.sm.mkhc, Zpz_sc00007.1.g01470.1.am.mk, Zpz_sc00007.1.g01490.1.sm.mkhc, Zpz_sc00007.1.g01500.1.sm.mkhc, Zpz_sc00007.1.g01510.1.sm.mkhc, Zpz_sc00007.1.g01560.1.sm.mkhc, Zpz_sc00007.1.g01580.1.sm.mk, Zpz_sc00007.1.g01590.1.sm.mk, Zpz_sc00007.1.g01640.1.sm.mkhc, Zpz_sc00007.1.g01680.1.sm.mkhc, Zpz_sc00007.1.g01730.1.sm.mkhc, Zpz_sc00007.1.g01740.1.am.mk, Zpz_sc00007.1.g01800.1.sm.mkhc, Zpz_sc00007.1.g01810.1.am.mk, Zpz_sc00007.1.g01820.1.am.mk, Zpz_sc00007.1.g01830.1.am.mk, Zpz_sc00008.1.g00040.1.am.mkhc, Zpz_sc00008.1.g00050.1.sm.mk, Zpz_sc00008.1.g00070.1.am.mk, Zpz_sc00008.1.g00150.1.sm.mk,
Zpz_sc00008.1.g00180.1.am.mkhc, Zpz_sc00008.1.g00360.1.am.mk, Zpz_sc00008.1.g00370.1.am.mk, Zpz_sc00008.1.g00410.1.am.mk, Zpz_sc00008.1.g00420.1.am.mk, Zpz_sc00008.1.g00500.1.am.mk, Zpz_sc00008.1.g00770.1.sm.mkhc, Zpz_sc00008.1.g00810.1.am.mkhc, Zpz_sc00008.1.g00860.1.sm.mk, Zpz_sc00008.1.g00910.1.am.mk, Zpz_sc00008.1.g01030.1.sm.mkhc, Zpz_sc00008.1.g01040.1.sm.mk, Zpz_sc00008.1.g01080.1.sm.mk, Zpz_sc00008.1.g01090.1.sm.mk, Zpz_sc00008.1.g01110.1.am.mkhc, Zpz_sc00008.1.g01230.1.sm.mkhc, Zpz_sc00008.1.g01250.1.sm.mk, Zpz_sc00008.1.g01260.1.am.mk, Zpz_sc00008.1.g01310.1.sm.mkhc, Zpz_sc00008.1.g01390.1.am.mk, Zpz_sc00008.1.g01430.1.sm.mkhc, Zpz_sc00008.1.g01440.1.am.mk, Zpz_sc00009.1.g00190.1.am.mk, Zpz_sc00009.1.g00290.1.sm.mk, Zpz_sc00009.1.g00300.1.sm.mkhc,
Zpz_sc00010.1.g00060.1.am.mk, Zpz_sc00010.1.g00070.1.am.mk, Zpz_sc00010.1.g00330.1.am.mk, Zpz_sc00010.1.g00350.1.am.mk, Zpz_sc00010.1.g00390.1.am.mk, Zpz_sc00010.1.g00460.1.sm.mkhc, Zpz_sc00011.1.g00110.1.am.mkhc, Zpz_sc00011.1.g00130.1.am.mk, Zpz_sc00011.1.g00160.1.am.mk, Zpz_sc00011.1.g00190.1.sm.mk, Zpz_sc00011.1.g00270.1.am.mkhc, Zpz_sc00011.1.g00280.1.am.mk, Zpz_sc00011.1.g00450.1.sm.mk, Zpz_sc00011.1.g00530.1.am.mk, Zpz_sc00011.1.g00540.1.am.mk, Zpz_sc00011.1.g00560.1.am.mk, Zpz_sc00011.1.g00580.1.sm.mk, Zpz_sc00011.1.g00600.1.am.mk, Zpz_sc00011.1.g00640.1.sm.mk, Zpz_sc00011.1.g00660.1.sm.mk, Zpz_sc00011.1.g00690.1.sm.mkhc, Zpz_sc00011.1.g00710.1.am.mk, Zpz_sc00011.1.g00760.1.sm.mk, Zpz_sc00011.1.g00770.1.sm.mkhc, Zpz_sc00011.1.g00810.1.es.mkhc,
Zpz_sc00012.1.g00180.1.sm.mkhc, Zpz_sc00012.1.g00310.1.sm.mk, Zpz_sc00012.1.g00330.1.am.mk, Zpz_sc00012.1.g00340.1.am.mk, Zpz_sc00012.1.g00440.1.am.mkhc, Zpz_sc00012.1.g00500.1.sm.mk, Zpz_sc00012.1.g00540.1.am.mkhc, Zpz_sc00012.1.g00550.1.am.mk, Zpz_sc00012.1.g00620.1.am.mk, Zpz_sc00012.1.g00750.1.am.mk, Zpz_sc00012.1.g00760.1.am.mk, Zpz_sc00012.1.g00770.1.sm.mkhc, Zpz_sc00012.1.g00790.1.sm.mk, Zpz_sc00012.1.g00840.1.sm.mkhc, Zpz_sc00013.1.g00020.1.sm.mkhc, Zpz_sc00013.1.g00050.1.sm.mkhc, Zpz_sc00013.1.g00090.1.am.mkhc, Zpz_sc00013.1.g00100.1.sm.mkhc, Zpz_sc00013.1.g00110.1.sm.mkhc, Zpz_sc00013.1.g00180.1.sm.mk, Zpz_sc00013.1.g00200.1.am.mk, Zpz_sc00013.1.g00260.1.am.mk, Zpz_sc00013.1.g00270.1.am.mkhc, Zpz_sc00013.1.g00280.1.sm.mkhc, Zpz_sc00013.1.g00390.1.sm.mkhc,
Zpz_sc00013.1.g00510.1.sm.mk, Zpz_sc00013.1.g00570.1.am.mk, Zpz_sc00013.1.g00590.1.sm.mkhc, Zpz_sc00013.1.g00610.1.sm.mk, Zpz_sc00013.1.g00620.1.am.mk, Zpz_sc00013.1.g00630.1.am.mk, Zpz_sc00013.1.g00660.1.sm.mkhc, Zpz_sc00013.1.g00710.1.sm.mkhc, Zpz_sc00013.1.g00730.1.am.mkhc, Zpz_sc00013.1.g00830.1.sm.mkhc, Zpz_sc00013.1.g00840.1.sm.mk, Zpz_sc00013.1.g00920.1.sm.mkhc, Zpz_sc00013.1.g00960.1.am.mkhc, Zpz_sc00013.1.g00970.1.am.mk, Zpz_sc00013.1.g00990.1.sm.mk, Zpz_sc00013.1.g01000.1.am.mk, Zpz_sc00013.1.g01010.1.sm.mk, Zpz_sc00013.1.g01030.1.sm.mk, Zpz_sc00013.1.g01230.1.sm.mk, Zpz_sc00013.1.g01280.1.sm.mk, Zpz_sc00013.1.g01420.1.sm.mk, Zpz_sc00013.1.g01450.1.sm.mkhc, Zpz_sc00014.1.g00040.1.es.mkhc, Zpz_sc00014.1.g00160.1.am.mk, Zpz_sc00014.1.g00170.1.sm.mk,
Zpz_sc00014.1.g00180.1.sm.mk, Zpz_sc00014.1.g00290.1.am.mk, Zpz_sc00014.1.g00330.1.sm.mkhc, Zpz_sc00014.1.g00550.1.am.mk, Zpz_sc00014.1.g00660.1.am.mk, Zpz_sc00014.1.g00700.1.sm.mkhc, Zpz_sc00015.1.g00070.1.am.mk, Zpz_sc00015.1.g00100.1.am.mkhc, Zpz_sc00015.1.g00110.1.sm.mkhc, Zpz_sc00015.1.g00220.1.sm.mk, Zpz_sc00015.1.g00230.1.sm.mkhc, Zpz_sc00015.1.g00280.1.am.mkhc, Zpz_sc00015.1.g00300.1.sm.mkhc, Zpz_sc00015.1.g00340.1.sm.mkhc, Zpz_sc00015.1.g00390.1.sm.mk, Zpz_sc00015.1.g00400.1.am.mk, Zpz_sc00015.1.g00430.1.am.mkhc, Zpz_sc00015.1.g00460.1.am.mk, Zpz_sc00015.1.g00540.1.sm.mk, Zpz_sc00015.1.g00560.1.sm.mk, Zpz_sc00015.1.g00570.1.sm.mkhc, Zpz_sc00015.1.g00600.1.sm.mk, Zpz_sc00015.1.g00680.1.am.mkhc, Zpz_sc00015.1.g00700.1.am.mk, Zpz_sc00015.1.g00710.1.am.mkhc,
Zpz_sc00015.1.g00720.1.sm.mkhc, Zpz_sc00015.1.g00730.1.sm.mk, Zpz_sc00015.1.g00770.1.am.mk, Zpz_sc00015.1.g00840.1.sm.mk, Zpz_sc00015.1.g00940.1.sm.mk, Zpz_sc00015.1.g00970.1.am.mk, Zpz_sc00015.1.g00990.1.sm.mk, Zpz_sc00015.1.g01000.1.am.mk, Zpz_sc00015.1.g01020.1.sm.mkhc, Zpz_sc00015.1.g01070.1.sm.mkhc, Zpz_sc00015.1.g01080.1.am.mk, Zpz_sc00016.1.g00030.1.sm.mkhc, Zpz_sc00016.1.g00040.1.am.mk, Zpz_sc00016.1.g00080.1.sm.mk, Zpz_sc00016.1.g00090.1.sm.mkhc, Zpz_sc00016.1.g00130.1.sm.mkhc, Zpz_sc00016.1.g00140.1.sm.mk, Zpz_sc00016.1.g00150.1.sm.mk, Zpz_sc00016.1.g00190.1.sm.mk, Zpz_sc00016.1.g00210.1.sm.mkhc, Zpz_sc00016.1.g00230.1.sm.mkhc, Zpz_sc00016.1.g00240.1.am.mk, Zpz_sc00016.1.g00270.1.sm.mk, Zpz_sc00016.1.g00290.1.sm.mkhc, Zpz_sc00016.1.g00310.1.am.mkhc,
Zpz_sc00016.1.g00350.1.sm.mk, Zpz_sc00016.1.g00390.1.sm.mk, Zpz_sc00016.1.g00440.1.sm.mkhc, Zpz_sc00016.1.g00470.1.am.mk, Zpz_sc00016.1.g00480.1.am.mk, Zpz_sc00016.1.g00500.1.sm.mk, Zpz_sc00016.1.g00540.1.sm.mkhc, Zpz_sc00016.1.g00600.1.am.mk, Zpz_sc00016.1.g00870.1.sm.mkhc, Zpz_sc00016.1.g00950.1.sm.mkhc, Zpz_sc00016.1.g00980.1.am.mkhc, Zpz_sc00016.1.g01030.1.am.mkhc, Zpz_sc00016.1.g01040.1.am.mk, Zpz_sc00016.1.g01100.1.sm.mk, Zpz_sc00016.1.g01130.1.sm.mk, Zpz_sc00016.1.g01140.1.sm.mk, Zpz_sc00016.1.g01160.1.sm.mkhc, Zpz_sc00016.1.g01170.1.sm.mk, Zpz_sc00016.1.g01220.1.am.mk, Zpz_sc00016.1.g01240.1.am.mk, Zpz_sc00016.1.g01260.1.sm.mkhc, Zpz_sc00016.1.g01280.1.am.mkhc, Zpz_sc00016.1.g01320.1.sm.mk, Zpz_sc00016.1.g01330.1.am.mk, Zpz_sc00016.1.g01360.1.am.mk,
Zpz_sc00016.1.g01400.1.am.mk, Zpz_sc00016.1.g01410.1.sm.mk, Zpz_sc00016.1.g01480.1.sm.mk, Zpz_sc00016.1.g01490.1.sm.mkhc, Zpz_sc00016.1.g01510.1.sm.mk, Zpz_sc00016.1.g01530.1.am.mk, Zpz_sc00017.1.g00060.1.sm.mk, Zpz_sc00017.1.g00090.1.am.mk, Zpz_sc00017.1.g00130.1.sm.mkhc, Zpz_sc00017.1.g00250.1.sm.mkhc, Zpz_sc00017.1.g00340.1.am.mkhc, Zpz_sc00017.1.g00360.1.sm.mkhc, Zpz_sc00017.1.g00440.1.am.mkhc, Zpz_sc00017.1.g00450.1.sm.mk, Zpz_sc00017.1.g00460.1.sm.mk, Zpz_sc00017.1.g00490.1.am.mk, Zpz_sc00017.1.g00520.1.am.mk, Zpz_sc00017.1.g00560.1.am.mk, Zpz_sc00017.1.g00630.1.am.mkhc, Zpz_sc00017.1.g00680.1.am.mk, Zpz_sc00017.1.g00720.1.am.mk, Zpz_sc00017.1.g00730.1.sm.mk, Zpz_sc00017.1.g00800.1.sm.mkhc, Zpz_sc00017.1.g00850.1.sm.mkhc, Zpz_sc00017.1.g00950.1.am.mk,
Zpz_sc00017.1.g00960.1.am.mk, Zpz_sc00017.1.g01130.1.sm.mk, Zpz_sc00017.1.g01140.1.sm.mkhc, Zpz_sc00017.1.g01150.1.am.mk, Zpz_sc00017.1.g01210.1.am.mk, Zpz_sc00017.1.g01270.1.sm.mkhc, Zpz_sc00017.1.g01310.1.am.mk, Zpz_sc00017.1.g01420.1.am.mkhc, Zpz_sc00017.1.g01430.1.sm.mkhc, Zpz_sc00017.1.g01440.1.am.mk, Zpz_sc00017.1.g01460.1.am.mk, Zpz_sc00017.1.g01500.1.sm.mkhc, Zpz_sc00018.1.g00120.1.am.mk, Zpz_sc00018.1.g00200.1.sm.mk, Zpz_sc00018.1.g00230.1.am.mk, Zpz_sc00018.1.g00260.1.sm.mkhc, Zpz_sc00018.1.g00360.1.sm.mkhc, Zpz_sc00018.1.g00380.1.am.mk, Zpz_sc00018.1.g00390.1.sm.mkhc, Zpz_sc00018.1.g00420.1.am.mk, Zpz_sc00018.1.g00450.1.sm.mk, Zpz_sc00018.1.g00510.1.sm.mkhc, Zpz_sc00018.1.g00570.1.am.mk, Zpz_sc00018.1.g00650.1.am.mkhc, Zpz_sc00018.1.g00660.1.sm.mk,
Zpz_sc00018.1.g00780.1.am.mk, Zpz_sc00018.1.g00800.1.am.mk, Zpz_sc00018.1.g00850.1.sm.mkhc, Zpz_sc00019.1.g00080.1.sm.mkhc, Zpz_sc00019.1.g00220.1.am.mkhc, Zpz_sc00019.1.g00340.1.am.mkhc, Zpz_sc00019.1.g00480.1.sm.mk, Zpz_sc00020.1.g00030.1.am.mk, Zpz_sc00020.1.g00040.1.sm.mkhc, Zpz_sc00020.1.g00060.1.sm.mkhc, Zpz_sc00020.1.g00080.1.am.mk, Zpz_sc00020.1.g00140.1.sm.mkhc, Zpz_sc00020.1.g00170.1.am.mk, Zpz_sc00020.1.g00280.1.sm.mkhc, Zpz_sc00020.1.g00290.1.am.mk, Zpz_sc00020.1.g00400.1.am.mk, Zpz_sc00020.1.g00420.1.am.mk, Zpz_sc00020.1.g00450.1.am.mk, Zpz_sc00020.1.g00460.1.am.mk, Zpz_sc00020.1.g00470.1.sm.mkhc, Zpz_sc00020.1.g00540.1.am.mkhc, Zpz_sc00020.1.g00550.1.sm.mkhc, Zpz_sc00020.1.g00590.1.am.mk, Zpz_sc00020.1.g00600.1.sm.mk, Zpz_sc00020.1.g00610.1.sm.mkhc,
Zpz_sc00020.1.g00630.1.am.mk, Zpz_sc00020.1.g00640.1.sm.mkhc, Zpz_sc00020.1.g00690.1.am.mkhc, Zpz_sc00020.1.g00730.1.sm.mkhc, Zpz_sc00020.1.g00740.1.sm.mk, Zpz_sc00020.1.g00800.1.am.mk, Zpz_sc00020.1.g00820.1.am.mk, Zpz_sc00020.1.g00850.1.sm.mkhc, Zpz_sc00020.1.g00930.1.am.mk, Zpz_sc00020.1.g00960.1.sm.mk, Zpz_sc00020.1.g00970.1.sm.mkhc, Zpz_sc00020.1.g01020.1.sm.mkhc, Zpz_sc00020.1.g01030.1.am.mk, Zpz_sc00020.1.g01080.1.sm.mkhc, Zpz_sc00020.1.g01090.1.sm.mk, Zpz_sc00020.1.g01180.1.sm.mk, Zpz_sc00020.1.g01200.1.am.mk, Zpz_sc00021.1.g00240.1.sm.mk, Zpz_sc00021.1.g00280.1.sm.mk, Zpz_sc00021.1.g00460.1.sm.mk, Zpz_sc00021.1.g00530.1.am.mk, Zpz_sc00021.1.g00590.1.am.mk, Zpz_sc00021.1.g00660.1.sm.mk, Zpz_sc00022.1.g00110.1.sm.mk, Zpz_sc00022.1.g00200.1.am.mk,
Zpz_sc00022.1.g00210.1.am.mk, Zpz_sc00022.1.g00220.1.sm.mk, Zpz_sc00022.1.g00290.1.sm.mkhc, Zpz_sc00022.1.g00350.1.sm.mk, Zpz_sc00022.1.g00380.1.sm.mkhc, Zpz_sc00022.1.g00510.1.sm.mkhc, Zpz_sc00022.1.g00520.1.am.mk, Zpz_sc00022.1.g00530.1.am.mk, Zpz_sc00022.1.g00620.1.sm.mk, Zpz_sc00022.1.g00640.1.sm.mk, Zpz_sc00022.1.g00660.1.am.mkhc, Zpz_sc00022.1.g00670.1.am.mkhc, Zpz_sc00022.1.g00710.1.am.mk, Zpz_sc00022.1.g00720.1.sm.mk, Zpz_sc00022.1.g00740.1.sm.mkhc, Zpz_sc00022.1.g00760.1.sm.mk, Zpz_sc00022.1.g00770.1.am.mkhc, Zpz_sc00022.1.g00820.1.sm.mkhc, Zpz_sc00022.1.g00910.1.sm.mkhc, Zpz_sc00022.1.g00920.1.sm.mk, Zpz_sc00022.1.g00940.1.sm.mk, Zpz_sc00022.1.g00950.1.sm.mkhc, Zpz_sc00022.1.g00990.1.sm.mkhc, Zpz_sc00023.1.g00050.1.sm.mkhc, Zpz_sc00023.1.g00110.1.am.mk,
Zpz_sc00023.1.g00270.1.am.mk, Zpz_sc00023.1.g00360.1.sm.mkhc, Zpz_sc00024.1.g00040.1.am.mk, Zpz_sc00024.1.g00050.1.am.mk, Zpz_sc00024.1.g00100.1.am.mk, Zpz_sc00024.1.g00150.1.am.mk, Zpz_sc00024.1.g00170.1.am.mk, Zpz_sc00024.1.g00210.1.am.mk, Zpz_sc00024.1.g00220.1.am.mk, Zpz_sc00024.1.g00240.1.sm.mk, Zpz_sc00024.1.g00420.1.sm.mk, Zpz_sc00024.1.g00480.1.am.mkhc, Zpz_sc00024.1.g00500.1.sm.mk, Zpz_sc00024.1.g00550.1.am.mkhc, Zpz_sc00024.1.g00560.1.sm.mkhc, Zpz_sc00024.1.g00650.1.sm.mkhc, Zpz_sc00024.1.g00700.1.am.mk, Zpz_sc00024.1.g00710.1.am.mk, Zpz_sc00025.1.g00040.1.am.mk, Zpz_sc00025.1.g00220.1.am.mk, Zpz_sc00025.1.g00260.1.sm.mkhc, Zpz_sc00025.1.g00270.1.am.mk, Zpz_sc00025.1.g00410.1.am.mk, Zpz_sc00025.1.g00490.1.sm.mkhc, Zpz_sc00026.1.g00020.1.am.mkhc,
Zpz_sc00026.1.g00030.1.am.mk, Zpz_sc00026.1.g00060.1.sm.mkhc, Zpz_sc00026.1.g00200.1.am.mk, Zpz_sc00026.1.g00250.1.sm.mk, Zpz_sc00026.1.g00290.1.sm.mkhc, Zpz_sc00026.1.g00420.1.sm.mkhc, Zpz_sc00026.1.g00440.1.es.mkhc, Zpz_sc00026.1.g00460.1.sm.mkhc, Zpz_sc00026.1.g00470.1.am.mk, Zpz_sc00026.1.g00500.1.am.mkhc, Zpz_sc00026.1.g00510.1.sm.mk, Zpz_sc00026.1.g00540.1.am.mk, Zpz_sc00026.1.g00550.1.sm.mk, Zpz_sc00026.1.g00630.1.sm.mk, Zpz_sc00026.1.g00660.1.sm.mkhc, Zpz_sc00026.1.g00720.1.am.mk, Zpz_sc00026.1.g00730.1.am.mk, Zpz_sc00026.1.g00760.1.am.mk, Zpz_sc00026.1.g00840.1.sm.mkhc, Zpz_sc00026.1.g00890.1.am.mk, Zpz_sc00026.1.g00970.1.sm.mkhc, Zpz_sc00026.1.g01100.1.sm.mk, Zpz_sc00026.1.g01120.1.am.mk, Zpz_sc00026.1.g01160.1.sm.mkhc, Zpz_sc00026.1.g01170.1.sm.mkhc,
Zpz_sc00026.1.g01210.1.sm.mkhc, Zpz_sc00026.1.g01230.1.am.mk, Zpz_sc00027.1.g00030.1.am.mk, Zpz_sc00027.1.g00040.1.am.mk, Zpz_sc00027.1.g00050.1.am.mk, Zpz_sc00027.1.g00080.1.sm.mkhc, Zpz_sc00027.1.g00130.1.sm.mk, Zpz_sc00027.1.g00210.1.am.mk, Zpz_sc00027.1.g00250.1.sm.mk, Zpz_sc00027.1.g00420.1.am.mk, Zpz_sc00027.1.g00480.1.am.mk, Zpz_sc00027.1.g00530.1.sm.mkhc, Zpz_sc00027.1.g00570.1.sm.mkhc, Zpz_sc00027.1.g00580.1.sm.mk, Zpz_sc00027.1.g00640.1.sm.mk, Zpz_sc00027.1.g00700.1.sm.mk, Zpz_sc00027.1.g00730.1.sm.mkhc, Zpz_sc00027.1.g00810.1.sm.mk, Zpz_sc00027.1.g00820.1.sm.mkhc, Zpz_sc00027.1.g00860.1.am.mk, Zpz_sc00027.1.g00870.1.am.mk, Zpz_sc00027.1.g00960.1.am.mk, Zpz_sc00027.1.g00990.1.sm.mk, Zpz_sc00027.1.g01060.1.sm.mkhc, Zpz_sc00028.1.g00010.1.sm.mk,
Zpz_sc00028.1.g00100.1.am.mk, Zpz_sc00028.1.g00270.1.sm.mk, Zpz_sc00028.1.g00340.1.sm.mk, Zpz_sc00028.1.g00350.1.am.mk, Zpz_sc00028.1.g00380.1.am.mk, Zpz_sc00028.1.g00400.1.sm.mk, Zpz_sc00028.1.g00410.1.sm.mk, Zpz_sc00028.1.g00430.1.am.mk, Zpz_sc00029.1.g00080.1.am.mk, Zpz_sc00029.1.g00210.1.am.mkhc, Zpz_sc00029.1.g00250.1.sm.mkhc, Zpz_sc00029.1.g00270.1.sm.mkhc, Zpz_sc00029.1.g00310.1.es.mkhc, Zpz_sc00029.1.g00320.1.sm.mkhc, Zpz_sc00029.1.g00340.1.am.mk, Zpz_sc00029.1.g00350.1.am.mk, Zpz_sc00029.1.g00380.1.am.mkhc, Zpz_sc00029.1.g00400.1.sm.mkhc, Zpz_sc00029.1.g00410.1.sm.mkhc, Zpz_sc00029.1.g00420.1.sm.mk, Zpz_sc00029.1.g00470.1.am.mk, Zpz_sc00029.1.g00480.1.sm.mk, Zpz_sc00029.1.g00530.1.sm.mk, Zpz_sc00029.1.g00590.1.sm.mkhc, Zpz_sc00029.1.g00620.1.sm.mkhc,
Zpz_sc00029.1.g00640.1.am.mkhc, Zpz_sc00029.1.g00650.1.am.mk, Zpz_sc00029.1.g00660.1.sm.mk, Zpz_sc00029.1.g00710.1.am.mk, Zpz_sc00029.1.g00720.1.sm.mk, Zpz_sc00029.1.g00760.1.sm.mkhc, Zpz_sc00029.1.g00810.1.sm.mkhc, Zpz_sc00029.1.g00820.1.sm.mk, Zpz_sc00029.1.g00860.1.sm.mkhc, Zpz_sc00029.1.g00870.1.am.mk, Zpz_sc00029.1.g00930.1.am.mk, Zpz_sc00029.1.g00940.1.sm.mk, Zpz_sc00029.1.g00950.1.sm.mkhc, Zpz_sc00029.1.g01030.1.am.mk, Zpz_sc00029.1.g01060.1.es.mkhc, Zpz_sc00030.1.g00010.1.sm.mkhc, Zpz_sc00030.1.g00060.1.sm.mk, Zpz_sc00030.1.g00090.1.sm.mk, Zpz_sc00030.1.g00250.1.sm.mkhc, Zpz_sc00030.1.g00360.1.sm.mkhc, Zpz_sc00030.1.g00370.1.sm.mk, Zpz_sc00030.1.g00400.1.sm.mk, Zpz_sc00030.1.g00420.1.sm.mk, Zpz_sc00030.1.g00440.1.am.mk, Zpz_sc00030.1.g00460.1.am.mk,
Zpz_sc00030.1.g00540.1.am.mk, Zpz_sc00030.1.g00580.1.sm.mkhc, Zpz_sc00030.1.g00620.1.sm.mkhc, Zpz_sc00030.1.g00630.1.sm.mkhc, Zpz_sc00030.1.g00640.1.am.mkhc, Zpz_sc00030.1.g00650.1.sm.mk, Zpz_sc00030.1.g00660.1.sm.mk, Zpz_sc00030.1.g00670.1.am.mk, Zpz_sc00030.1.g00700.1.sm.mk, Zpz_sc00030.1.g00730.1.am.mk, Zpz_sc00030.1.g00840.1.am.mk, Zpz_sc00031.1.g00010.1.am.mk, Zpz_sc00031.1.g00030.1.sm.mkhc, Zpz_sc00031.1.g00050.1.sm.mk, Zpz_sc00031.1.g00070.1.sm.mk, Zpz_sc00031.1.g00170.1.sm.mkhc, Zpz_sc00031.1.g00250.1.sm.mk, Zpz_sc00031.1.g00260.1.am.mk, Zpz_sc00031.1.g00320.1.sm.mk, Zpz_sc00031.1.g00370.1.sm.mkhc, Zpz_sc00031.1.g00380.1.sm.mkhc, Zpz_sc00031.1.g00440.1.am.mk, Zpz_sc00031.1.g00450.1.sm.mkhc, Zpz_sc00031.1.g00670.1.am.mk, Zpz_sc00031.1.g00690.1.am.mk,
Zpz_sc00031.1.g00700.1.am.mk, Zpz_sc00031.1.g00750.1.sm.mk, Zpz_sc00031.1.g00770.1.sm.mk, Zpz_sc00031.1.g00850.1.sm.mk, Zpz_sc00031.1.g00860.1.sm.mk, Zpz_sc00031.1.g00870.1.es.mkhc, Zpz_sc00031.1.g00930.1.am.mk, Zpz_sc00031.1.g01040.1.sm.mkhc, Zpz_sc00031.1.g01050.1.sm.mk, Zpz_sc00031.1.g01060.1.am.mk, Zpz_sc00031.1.g01090.1.am.mk, Zpz_sc00031.1.g01160.1.sm.mkhc, Zpz_sc00031.1.g01170.1.am.mk, Zpz_sc00031.1.g01180.1.am.mk, Zpz_sc00031.1.g01190.1.sm.mk, Zpz_sc00032.1.g00040.1.sm.mk, Zpz_sc00032.1.g00080.1.am.mk, Zpz_sc00032.1.g00090.1.sm.mk, Zpz_sc00032.1.g00170.1.sm.mkhc, Zpz_sc00032.1.g00190.1.sm.mk, Zpz_sc00032.1.g00210.1.am.mkhc, Zpz_sc00032.1.g00270.1.sm.mk, Zpz_sc00032.1.g00290.1.sm.mkhc, Zpz_sc00032.1.g00300.1.am.mk, Zpz_sc00032.1.g00310.1.am.mk,
Zpz_sc00032.1.g00330.1.am.mk, Zpz_sc00032.1.g00340.1.am.mk, Zpz_sc00032.1.g00470.1.am.mk, Zpz_sc00032.1.g00480.1.sm.mkhc, Zpz_sc00032.1.g00560.1.sm.mkhc, Zpz_sc00032.1.g00630.1.am.mkhc, Zpz_sc00032.1.g00690.1.am.mk, Zpz_sc00032.1.g00700.1.am.mkhc, Zpz_sc00032.1.g00750.1.am.mk, Zpz_sc00032.1.g00760.1.sm.mkhc, Zpz_sc00032.1.g00770.1.am.mk, Zpz_sc00032.1.g00830.1.am.mk, Zpz_sc00033.1.g00010.1.am.mk, Zpz_sc00033.1.g00020.1.sm.mkhc, Zpz_sc00033.1.g00040.1.am.mk, Zpz_sc00033.1.g00120.1.am.mk, Zpz_sc00033.1.g00240.1.sm.mk, Zpz_sc00033.1.g00250.1.am.mk, Zpz_sc00033.1.g00270.1.am.mk, Zpz_sc00033.1.g00330.1.am.mk, Zpz_sc00033.1.g00360.1.am.mk, Zpz_sc00033.1.g00370.1.am.mk, Zpz_sc00033.1.g00380.1.sm.mkhc, Zpz_sc00033.1.g00420.1.sm.mk, Zpz_sc00033.1.g00480.1.am.mk,
Zpz_sc00033.1.g00630.1.sm.mkhc, Zpz_sc00033.1.g00640.1.am.mk, Zpz_sc00033.1.g00740.1.am.mk, Zpz_sc00033.1.g00770.1.sm.mkhc, Zpz_sc00033.1.g00780.1.sm.mk, Zpz_sc00033.1.g00790.1.sm.mk, Zpz_sc00033.1.g00900.1.sm.mk, Zpz_sc00033.1.g00960.1.sm.mk, Zpz_sc00034.1.g00030.1.sm.mk, Zpz_sc00034.1.g00040.1.sm.mk, Zpz_sc00034.1.g00090.1.am.mk, Zpz_sc00034.1.g00110.1.am.mk, Zpz_sc00034.1.g00120.1.am.mkhc, Zpz_sc00034.1.g00130.1.sm.mk, Zpz_sc00034.1.g00160.1.sm.mkhc, Zpz_sc00034.1.g00240.1.sm.mk, Zpz_sc00034.1.g00280.1.sm.mkhc, Zpz_sc00034.1.g00450.1.am.mkhc, Zpz_sc00034.1.g00470.1.am.mk, Zpz_sc00034.1.g00480.1.am.mkhc, Zpz_sc00034.1.g00490.1.am.mk, Zpz_sc00034.1.g00530.1.am.mk, Zpz_sc00034.1.g00570.1.am.mk, Zpz_sc00034.1.g00590.1.am.mk, Zpz_sc00034.1.g00620.1.sm.mk,
Zpz_sc00034.1.g00630.1.am.mk, Zpz_sc00034.1.g00640.1.sm.mkhc, Zpz_sc00034.1.g00660.1.am.mk, Zpz_sc00034.1.g00670.1.am.mk, Zpz_sc00034.1.g00680.1.sm.mk, Zpz_sc00034.1.g00730.1.sm.mkhc, Zpz_sc00034.1.g00780.1.sm.mk, Zpz_sc00034.1.g00840.1.es.mkhc, Zpz_sc00034.1.g00880.1.am.mk, Zpz_sc00034.1.g00900.1.am.mk, Zpz_sc00035.1.g00020.1.am.mk, Zpz_sc00035.1.g00030.1.am.mk, Zpz_sc00035.1.g00040.1.sm.mk, Zpz_sc00035.1.g00090.1.am.mk, Zpz_sc00035.1.g00180.1.am.mk, Zpz_sc00035.1.g00230.1.sm.mkhc, Zpz_sc00035.1.g00240.1.am.mk, Zpz_sc00035.1.g00260.1.sm.mk, Zpz_sc00035.1.g00280.1.sm.mk, Zpz_sc00035.1.g00400.1.am.mk, Zpz_sc00035.1.g00430.1.sm.mkhc, Zpz_sc00035.1.g00450.1.sm.mk, Zpz_sc00035.1.g00460.1.am.mkhc, Zpz_sc00035.1.g00470.1.am.mk, Zpz_sc00035.1.g00500.1.sm.mkhc,
Zpz_sc00035.1.g00510.1.am.mk, Zpz_sc00035.1.g00600.1.sm.mk, Zpz_sc00035.1.g00650.1.am.mk, Zpz_sc00035.1.g00790.1.sm.mkhc, Zpz_sc00035.1.g00810.1.am.mk, Zpz_sc00035.1.g00820.1.sm.mkhc, Zpz_sc00035.1.g00840.1.am.mk, Zpz_sc00036.1.g00080.1.am.mk, Zpz_sc00036.1.g00090.1.am.mk, Zpz_sc00036.1.g00110.1.am.mk, Zpz_sc00036.1.g00120.1.sm.mkhc, Zpz_sc00036.1.g00200.1.am.mk, Zpz_sc00036.1.g00230.1.am.mk, Zpz_sc00036.1.g00250.1.am.mk, Zpz_sc00036.1.g00260.1.am.mk, Zpz_sc00036.1.g00290.1.sm.mkhc, Zpz_sc00036.1.g00310.1.sm.mk, Zpz_sc00036.1.g00400.1.am.mk, Zpz_sc00036.1.g00460.1.am.mkhc, Zpz_sc00036.1.g00520.1.am.mk, Zpz_sc00036.1.g00630.1.sm.mk, Zpz_sc00036.1.g00640.1.sm.mk, Zpz_sc00036.1.g00700.1.sm.mk, Zpz_sc00036.1.g00710.1.am.mk, Zpz_sc00036.1.g00750.1.sm.mkhc

Regulon: Zpz_sc03228.1.g00010.1.am.mk targets
